formaldehyde oxidation VII (THF pathway) in Hypericibacter adhaerens
Subsystem of Hypericibacter-adhaerens (paromita98/RECONSTRUCTION-OF-GENOME-SCALE-METABOLIC-MODEL), a genome-scale metabolic model of Hypericibacter adhaerens. It holds 3 reactions and 2 genes.

1. 5,10-methylenetetrahydrofolate:NADP+ oxidoreductase, EC 1.5.1.5
   NADP + 5-10-Methylenetetrahydrofolate <=> NADPH + 5-10-Methenyltetrahydrofolate  (cytosol)
   Genes: NZ_CP042582_1_5451772_5452635
   KEGG R01220; MetaNetX MNXR101749

2. 5,10-Methenyltetrahydrofolate 5-hydrolase(decyclizing), EC 3.5.4.9
   H2O + 5-10-Methenyltetrahydrofolate <=> H+ + 10-Formyltetrahydrofolate  (cytosol)
   Genes: NZ_CP042582_1_5451775_5452665
   KEGG R01655; MetaNetX MNXR101748

3. 10-Formyltetrahydrofolate amidohydrolase, EC 3.5.1.10
   H2O + 10-Formyltetrahydrofolate => H+ + Formate + Tetrahydrofolate  (cytosol)
   KEGG R00944; MetaNetX MNXR99669